CTP biosynthesis via de novo pathway in Antrihabitans stalactiti

Class: Pyrimidine metabolism. Proteins placed by automatic annotation (unreviewed entries).

Sub-pathway: UDP from UMP (UMPK route)
Step 1 of 1: UMP kinase (EC 2.7.4.22). Genes: pyrH (FGL95_04310, A0A848K6X1)
  UMP + ATP = UDP + ADP [RHEA:24400]

Sub-pathway: CTP from UDP
Step 2 of 2: CTP synthase (glutamine hydrolyzing) (EC 6.3.4.2). Genes: pyrG (FGL95_30020, A0A848KKQ9)
  UTP + L-glutamine + ATP + H2O = CTP + L-glutamate + ADP + phosphate + 2 H(+) [RHEA:26426]
  L-glutamine + H2O = L-glutamate + NH4(+) [RHEA:15889]
  UTP + NH4(+) + ATP = CTP + ADP + phosphate + 2 H(+) [RHEA:16597]
